Path2Models BMID000000141739: Chlorocyclohexane and chlorobenzene degradation
Organism: Coprinopsis cinerea (strain Okayama-7 / 130 / ATCC MYA-4618 / FGSC 9003)
2 reactions and 2 genes.
The model assigns no subsystems; reactions are grouped by the KEGG pathway of their KEGG reaction, so a group may be only a fragment of its pathway. Arrows are two-way because the pipeline did not curate directions.

1. 4-carboxymethylenebut-2-en-4-olide lactonohydrolase (MNXR60296_i), EC 3.1.1.45
   H2O + 2,5-dichloro-trans-dienelactone ⇌ H(+) + 2,5-dichloro-4-oxohex-2-enedioate(2-)  (intracellular)
   Genes: CC1G_01288 or CC1G_06745

2. R05511 (MNXR16163_i), EC 3.1.1.45
   H2O + cis-2-chloro-4-carboxylatomethylenebut-2-en-1,4-olide ⇌ H(+) + 2-chloromaleylacetate  (intracellular)
   Genes: CC1G_01288 or CC1G_06745